L-lysine degradation via saccharopine pathway in Roseobacter ponti

Class: Amino-acid degradation. Proteins placed by automatic annotation (unreviewed entries).

Sub-pathway: glutaryl-CoA from L-lysine
Step 6 of 6: dihydrolipoyllysine-residue succinyltransferase (EC 2.3.1.61). Genes: odhB (G3256_15430, A0A858SX97)
  N(6)-[(R)-dihydrolipoyl]-L-lysyl-[protein] + succinyl-CoA = N(6)-[(R)-S(8)-succinyldihydrolipoyl]-L-lysyl-[protein] + CoA [RHEA:15213]
